GFI1: predicted functional interactions
Reactome functional interaction network. Organism: Homo sapiens.

- GFI1 has a predicted functional interaction (classifier score) with CHAF1A (0.91), PIAS3 (0.95), PRDM5 (0.90), RELA (0.91), TP53 (0.91).